# RNA processing > pre-RNA splicing > U2-type-intron-specific major spliceosome > U1 small nuclear ribonucleoprotein particle (snRNP) > protein factor (U1-70K)

Organism: Lotus japonicus
Source: MapMan bin assignment (MapMan store resource 543)

Genes assigned to this bin (1):
- lotjagi4g1v0116300

Identifier: 16.1.1.1.1
Parent bin: RNA processing > pre-RNA splicing > U2-type-intron-specific major spliceosome > U1 small nuclear ribonucleoprotein particle (snRNP)
